Organism: Agromyces kandeliae. Proteins placed by automatic annotation (unreviewed entries).

Sub-pathway: L-homocysteine from S-adenosyl-L-homocysteine
Step 1 of 1: adenosylhomocysteinase (EC 3.13.2.1). Genes: ahcY (GJR97_03955, A0A6L5QYK1)
  S-adenosyl-L-homocysteine + H2O = L-homocysteine + adenosine [RHEA:21708]

Pathway: L-homocysteine biosynthesis (amino-acid biosynthesis) in Agromyces kandeliae.
